One subsystem of AGORA2 Erysipelatoclostridium ramosum ERR2221231, a genome-scale metabolic model of Erysipelatoclostridium ramosum ERR2221231, version 2.01: 10 reactions and 12 genes.

reaction | equation | compartment | EC | gene rule | PMID
3-deoxy-D-arabino-heptulosonate 7-phosphate synthetase | D-Erythrose 4-phosphate + H2O + Phosphoenolpyruvate → 2-Dehydro-3-deoxy-D-arabino-heptonate 7-phosphate + phosphate | cytosol | 4.1.2.15 | unknown genes and (ERR2221231.contigs.RAST.CDS.1442 or ERR2221231.contigs.RAST.CDS.270 or ERR2221231.contigs.RAST.CDS.1939 or ERR2221231.contigs.RAST.CDS.391) | -
3-dehydroquinate synthase | 2-Dehydro-3-deoxy-D-arabino-heptonate 7-phosphate → 3-Dehydroquinate + phosphate | cytosol | 4.2.3.4 | ERR2221231.contigs.RAST.CDS.1938 | -
3-dehydroquinate dehydratase, irreversible | 3-Dehydroquinate → 3-Dehydroshikimate + H2O | cytosol | 4.2.1.10 | ERR2221231.contigs.RAST.CDS.1684 | -
shikimate dehydrogenase | 3-Dehydroshikimate + H+ + NADPH ⇌ NADP+ + Shikimate | cytosol | 1.1.1.25 | ERR2221231.contigs.RAST.CDS.2462 | -
shikimate kinase | ATP + Shikimate → ADP + H+ + Shikimate 5-phosphate | cytosol | 2.7.1.71 | ERR2221231.contigs.RAST.CDS.1934 | -
3-phosphoshikimate 1-carboxyvinyltransferase | Phosphoenolpyruvate + Shikimate 5-phosphate ⇌ 5-O-(1-Carboxyvinyl)-3-phosphoshikimate + phosphate | cytosol | 2.5.1.19 | ERR2221231.contigs.RAST.CDS.1937 | -
chorismate synthase | 5-O-(1-Carboxyvinyl)-3-phosphoshikimate → chorismate + phosphate | cytosol | 4.2.3.5 | ERR2221231.contigs.RAST.CDS.1936 | -
chorismate mutase | chorismate → Prephenate | cytosol | 5.4.99.5 | - | -
prephenate dehydratase | H+ + Prephenate → CO2 + H2O + keto-phenylpyruvate | cytosol | 4.2.1.51 | ERR2221231.contigs.RAST.CDS.1935 | -
Phenylalanine Transaminase | 2-Oxoglutarate + L-phenylalanine ⇌ L-glutamate + keto-phenylpyruvate | cytosol | 2.6.1.1, 2.6.1.42, 2.6.1.5, 2.6.1.57, 2.6.1.58, 2.6.1.9 | ERR2221231.contigs.RAST.CDS.2413 and unknown gene | -

Genes: ERR2221231.contigs.RAST.CDS.1936, ERR2221231.contigs.RAST.CDS.1442, ERR2221231.contigs.RAST.CDS.270, ERR2221231.contigs.RAST.CDS.1939, ERR2221231.contigs.RAST.CDS.391, ERR2221231.contigs.RAST.CDS.1938, ERR2221231.contigs.RAST.CDS.1684, ERR2221231.contigs.RAST.CDS.2413, ERR2221231.contigs.RAST.CDS.1935, ERR2221231.contigs.RAST.CDS.1937, ERR2221231.contigs.RAST.CDS.2462, ERR2221231.contigs.RAST.CDS.1934

Subsystem: Phenylalanine metabolism